Organism: Drosophila melanogaster

Inferred computationally, by protein orthology, from the curated human pathway; names of forms and residue numbers follow that pathway's proteins.

Steps:

Reaction 1: TNFAIP8 proteins transfer PI(4,5)P2, PI(3,4,5)P3 from cytosolic vesicles to plasma membrane
Equation: PI(4,5)P2, PI(3,4,5)P3 [cytoplasmic vesicle membrane] -> PI(4,5)P2, PI(3,4,5)P3 [plasma membrane]
Catalysed by: sigmar [cytosol], phosphatidylinositol transfer activity
Where:
  PI(4,5)P2, PI(3,4,5)P3 = any of PIP3, PIP2
  PIP3 = 1-phosphatidyl-1D-myo-inositol 3,4,5-trisphosphate(7-)
  PIP2 = 1-phosphatidyl-1D-myo-inositol 4,5-bisphosphate(5-)
PMID: 25242044, 21924498, 25479791, 25314070

Genes (sub-pathways included) (40): Arf1, Btk, CG14411, CG14883, CG31064, CG3632, CG42271, CG5026, CG6299, CG6707, CG6805, CG9784, EDTP, Mtmr6, Ocrl, PIP4K, PIP5K59B, Pi3K21B, Pi3K59F, Pi3K68D, Pi3K92E, Pi4KIIIalpha, Pi4KIIalpha, Pten, Rab14, Rab4, Rab5, Sac1, Sbf, Synj, Vps15, cert, fwd, kmr, mtm, sigmar, sktl, sp3, sws, vib

Pathway: PI Metabolism
Reactome R-DME-1483255; GO: phospholipid metabolic process (GO:0006644)

Parent pathway: Phospholipid metabolism
Child pathways:
- Synthesis of PIPs at the early endosome membrane
- Synthesis of PIPs in the nucleus
- PI and PC transport between ER and Golgi membranes
- Synthesis of PIPs at the Golgi membrane
- Synthesis of PIPs at the plasma membrane
- Synthesis of PIPs at the ER membrane
- Glycerophospholipid catabolism
- Synthesis of PIPs at the late endosome membrane

PMID: 17330069, 20043944, 18726176, 15269334, 18784754, 18216767, 17035995, 17605038, 20192774, 16828287, 19196647, 15170460, 18216768, 20559318, 20861159